TRNA-queuosine biosynthesis in Winogradskyella endarachnes

Class: tRNA modification. Proteins placed by automatic annotation (unreviewed entries).

Member: tRNA-guanosine(34) preQ1 transglycosylase (EC 2.4.2.29). Genes: tgt (GN138_15000, A0A6L6UE06)
  7-aminomethyl-7-carbaguanine + guanosine(34) in tRNA = 7-aminomethyl-7-carbaguanosine(34) in tRNA + guanine [RHEA:24104]
Member: S-adenosylmethionine:tRNA ribosyltransferase-isomerase (EC 2.4.99.17). Genes: queA (GN138_05300, A0A6L6U6I4)
  7-aminomethyl-7-carbaguanosine(34) in tRNA + S-adenosyl-L-methionine = epoxyqueuosine(34) in tRNA + adenine + L-methionine + 2 H(+) [RHEA:32155]
Member: epoxyqueuosine reductase (EC 1.17.99.6). Genes: queG (GN138_12410, A0A6L6UA79)
  epoxyqueuosine(34) in tRNA + AH2 = queuosine(34) in tRNA + A + H2O [RHEA:32159]
